# Nitrogen metabolism - Fusobacterium ulcerans
KEGG pathway ful00910
Organism: Fusobacterium ulcerans (Prokaryotes > Bacteria > Fusobacteriota > Fusobacterium)
Genes are placed on KEGG's reference pathway by orthology. The organism may not use every step.
Class: Metabolism > Energy metabolism

## Reactions
* Nitrogen => Ammonia. 16 ATP + Nitrogen + 8 Reduced ferredoxin + 8 H+ + 16 H2O <=> 16 Orthophosphate + 16 ADP + 8 Oxidized ferredoxin + 2 Ammonia + Hydrogen (R05185, EC 1.18.6.1). Catalysed by nitrogenase iron protein NifH: C4N20_09580.
* Ammonia => L-Glutamine. ATP + L-Glutamate + Ammonia <=> ADP + Orthophosphate + L-Glutamine (R00253, EC 6.3.1.2). Catalysed by glutamine synthetase: C4N20_04375.
* L-Glutamate <=> Ammonia. L-Glutamate + NADP+ + H2O <=> 2-Oxoglutarate + Ammonia + NADPH + H+ (R00248, EC 1.4.1.13, 1.4.1.4). Catalysed by glutamate dehydrogenase (NADP+): C4N20_11055; glutamate synthase (NADPH) small chain: gltA (C4N20_11060), gltA (C4N20_13240).
* L-Glutamine => L-Glutamate. 2 L-Glutamate + NADP+ <=> L-Glutamine + 2-Oxoglutarate + NADPH + H+ (R00114, EC 1.4.1.13). Catalysed by glutamate synthase (NADPH) small chain: gltA.
* Hydroxylamine => Ammonia. Ammonia + NAD+ + H2O <=> Hydroxylamine + NADH + H+ (R00143, EC 1.7.99.1). Catalysed by hydroxylamine reductase: C4N20_15525.
* 2-Nitropropane => Nitrite. Ethylnitronate + Oxygen + Reduced FMN <=> Acetaldehyde + Nitrite + FMN + H2O (R00025, EC 1.13.12.16). Catalysed by nitronate monooxygenase: C4N20_10290.
* Nitrile => Ammonia. Nitrile + 2 H2O <=> Carboxylate + Ammonia (R00540, EC 3.5.5.1). Catalysed by nitrilase: C4N20_08085.
